Protein pupylation in Actinokineospora terrae

Class: Protein modification. Proteins placed by automatic annotation (unreviewed entries).

Other members. Genes: pafA (SAMN04487818_102497, A0A1H9N4R3)
